A KEGG organism pathway
Organism: Anomalospiza imberbis (cuckoo-finch) (Eukaryotes > Animals > Birds > Passeriformes)
Genes are placed on KEGG's reference pathway by orthology. The organism may not use every step.
Only part of this genome's gene assignments is listed here.

Genes:
- POLD3 (137468563): DNA polymerase delta subunit 3 [K03504]
- PCNA (137463281): proliferating cell nuclear antigen [K04802]
- RPA1 (137485736): replication factor A1 [K07466]
- MLH1 (137481697): DNA mismatch repair protein MLH1 [K08734]
- MSH2 (137471892): DNA mismatch repair protein MSH2 [K08735]
- MSH3 (137464998): DNA mismatch repair protein MSH3 [K08736]
- MSH6 (137471895): DNA mismatch repair protein MSH6 [K08737]
- RPA3 (137485721): replication factor A3 [K10740]
- RFC1 (137473132): replication factor C subunit 1 [K10754]
- RFC4 (137479818): replication factor C subunit 2/4 [K10755]
- RFC2 (137485618): replication factor C subunit 2/4 [K10755]
- RFC3 (137469350): replication factor C subunit 3/5 [K10756]
- RFC5 (137484929): replication factor C subunit 3/5 [K10756]

Name of this pathway: Mismatch repair - Anomalospiza imberbis (cuckoo-finch)
KEGG pathway aib03430
Class: Genetic Information Processing > Replication and repair
